KDO(2)-lipid A biosynthesis in Candidatus Accumulibacter phosphatis

Class: Glycolipid biosynthesis. Proteins placed by automatic annotation (unreviewed entries).

Other members. Genes: acpP (ACCUM_2797, A0A080LSR1)
